5-phospho-alpha-D-ribose 1-diphosphate biosynthesis in Streptomyces carminius

Class: Metabolic intermediate biosynthesis. Proteins placed by automatic annotation (unreviewed entries).

Sub-pathway: 5-phospho-alpha-D-ribose 1-diphosphate from D-ribose 5-phosphate (route I)
Step 1 of 1: ribose-phosphate diphosphokinase (EC 2.7.6.1). Genes: prs (CUT44_11780, A0A2M8M0S1)
  D-ribose 5-phosphate + ATP = 5-phospho-alpha-D-ribose 1-diphosphate + AMP + H(+) [RHEA:15609]
